IMP biosynthesis via salvage pathway in Clostridium luticellarii

Class: Purine metabolism. Proteins placed by automatic annotation (unreviewed entries).

Sub-pathway: IMP from hypoxanthine
Step 1 of 1: hypoxanthine phosphoribosyltransferase (EC 2.4.2.8). Genes: hpt (CLLU_30100, A0A2T0BD53)
  IMP + diphosphate = hypoxanthine + 5-phospho-alpha-D-ribose 1-diphosphate [RHEA:17973]
  GMP + diphosphate = guanine + 5-phospho-alpha-D-ribose 1-diphosphate [RHEA:25424]
